Protein biosynthesis > translation initiation > Pre-Initiation Complex (PIC) module > eIF3 mRNA-to-PIC binding complex > component eIF3j
Chlamydomonas reinhardtii, MapMan bin assignment (PLAZA 5.0)

Identifier: 17.4.1.3.10
Parent bin: Protein biosynthesis > translation initiation > Pre-Initiation Complex (PIC) module > eIF3 mRNA-to-PIC binding complex

Genes assigned to this bin (1):
- CHLRE_06g308850v5 (uncharacterized protein)
